A KEGG organism pathway
Organism: Methylomarinovum tepidoasis (Prokaryotes > Bacteria > other Gammaproteobacteria > Methylomarinovum)
Derived from the reference map by orthology, which does not show that the pathway is active here.
Only part of this genome's gene assignments is listed here.

Reaction sequence 1
(1) D-Fructose 6-phosphate <=> D-Mannose 6-phosphate. D-Mannose 6-phosphate <=> D-Fructose 6-phosphate (R00772, EC 5.3.1.8). Catalysed by mannose-6-phosphate isomerase: MIN45_P0380; mannose-1-phosphate guanylyltransferase / mannose-6-phosphate isomerase: MIN45_P1898.
(2) D-Mannose 6-phosphate <=> D-Mannose 1-phosphate (R01818, EC 5.4.2.8). Catalysed by phosphomannomutase: MIN45_P1122; phosphomannomutase / phosphoglucomutase: MIN45_P0257.
(3) D-Mannose 1-phosphate => GDP-mannose. GTP + D-Mannose 1-phosphate <=> Diphosphate + GDP-mannose (R00885, EC 2.7.7.13). Catalysed by mannose-1-phosphate guanylyltransferase / mannose-6-phosphate isomerase: MIN45_P1898.

Further reactions
- D-Fructose 6-phosphate => D-Fructose 1,6-bisphosphate. ATP + D-Fructose 6-phosphate <=> ADP + D-Fructose 1,6-bisphosphate (R00756, EC 2.7.1.11). Catalysed by ATP-dependent phosphofructokinase / diphosphate-dependent phosphofructokinase: MIN45_P1835.
- D-Fructose 1,6-bisphosphate => D-Fructose 6-phosphate. D-Fructose 1,6-bisphosphate + H2O <=> D-Fructose 6-phosphate + Orthophosphate (R00762, EC 3.1.3.11). Catalysed by fructose-1,6-bisphosphatase I: MIN45_P1403.
- D-Fructose 6-phosphate <=> D-Fructose 1,6-bisphosphate. Diphosphate + D-Fructose 6-phosphate <=> Orthophosphate + D-Fructose 1,6-bisphosphate (R00764, EC 2.7.1.90). Catalysed by ATP-dependent phosphofructokinase / diphosphate-dependent phosphofructokinase: MIN45_P1835.
- D-Fructose 1,6-bisphosphate <=> D-Glyceraldehyde 3-phosphate. D-Fructose 1,6-bisphosphate <=> Glycerone phosphate + D-Glyceraldehyde 3-phosphate (R01068, EC 4.1.2.13). Catalysed by fructose-bisphosphate aldolase, class II: MIN45_P1405, MIN45_P1406.
- D-Glyceraldehyde 3-phosphate <=> Glycerone phosphate (R01015, EC 5.3.1.1). Catalysed by triosephosphate isomerase (TIM): MIN45_P2281.
- D-Fructose 1-phosphate <=> Glycerone phosphate + D-Glyceraldehyde (R02568, EC 4.1.2.13). Catalysed by fructose-bisphosphate aldolase, class II: MIN45_P1405, MIN45_P1406.
- D-Fructose 1-phosphate => D-Fructose 1,6-bisphosphate. ATP + D-Fructose 1-phosphate <=> ADP + D-Fructose 1,6-bisphosphate (R13203, EC 2.7.1.56). Catalysed by 1-phosphofructokinase: MIN45_P2011.
- GDP-mannose => GDP-D-mannuronate. GDP-mannose + H2O + 2 NAD+ <=> GDP-D-mannuronate + 2 NADH + 2 H+ (R00880, EC 1.1.1.132). Catalysed by GDP-mannose 6-dehydrogenase: MIN45_P0136.

The pathway described above: Fructose and mannose metabolism - Methylomarinovum tepidoasis
KEGG pathway meiy00051
Class: Metabolism > Carbohydrate metabolism

Modules complete in this genome
- GDP-Man biosynthesis, Fru-6P => GDP-Man (M01000)
